Organism: Lupinus albus
Source: MapMan bin assignment (PLAZA 5.0)

Genes assigned to this bin (4):
Lalb_Chr04g0260391, Lalb_Chr05g0218341, Lalb_Chr16g0383591, Lalb_Chr20g0113451

MapMan bin: RNA biosynthesis > RNA polymerase II-dependent transcription > transcription elongation > PAF1C transcription initiation and elongation complex > component VIP5/RTF1
Identifier: 15.3.5.1.3
Parent bin: RNA biosynthesis > RNA polymerase II-dependent transcription > transcription elongation > PAF1C transcription initiation and elongation complex
